Inositol phosphate metabolism - Salipiger bruguierae H15
KEGG pathway sbru00562
Organism: Salipiger bruguierae H15
Genes are placed on KEGG's reference pathway by orthology. The organism may not use every step.
Only part of this genome's gene assignments is listed here.
Class: Metabolism > Carbohydrate metabolism

Reactions
- 2-Deoxy-5-keto-D-gluconic acid => 2-Deoxy-5-keto-D-gluconic acid 6-phosphate. 2-Deoxy-5-keto-D-gluconic acid + ATP <=> 2-Deoxy-5-keto-D-gluconic acid 6-phosphate + ADP (R05661, EC 2.7.1.92). Catalysed by 5-dehydro-2-deoxygluconokinase: iolC (PVT71_27790).
